Protein homeostasis > ubiquitin-proteasome system > ubiquitin-fold protein deconjugation > ubiquitin deconjugation > OTU deubiquitinase activities > deubiquitinase (OTU5)
Oryza sativa ssp. japonica, MapMan bin assignment (PLAZA 5.0)

Identifier: 19.2.3.1.2.4
Parent bin: Protein homeostasis > ubiquitin-proteasome system > ubiquitin-fold protein deconjugation > ubiquitin deconjugation > OTU deubiquitinase activities

Genes assigned to this bin (2):
- LOC4337352 (OVARIAN TUMOR DOMAIN-containing deubiquitinating enzyme 7)
- LOC4337022 (OVARIAN TUMOR DOMAIN-containing deubiquitinating enzyme 5)
